KBase model GCF_000219175.1: Lipopolysaccharide biosynthesis
Organism: Candidatus Moranella endobia PCIT
18 reactions and 7 genes.
The model file names no subsystems; reactions are grouped by the subsystem or pathway that their identifiers have in BiGG, VMH, KEGG or MetaCyc, so a group may be only a fragment of its pathway.

1. (R)-3-Hydroxytetradecanoly-[acyl-carrier-protein]:UDP-N-acetyl-glucosamine 3-O-(3-hydroxytetradecanoyl)transferase (rxn06729_c0), EC 2.3.1.129
   UDP-N-acetylglucosamine + H+ + HMA -> UDP-3-O-(beta-hydroxymyristoyl)-N-acetylglucosamine + ACP  (cytosol)
   Genes: MEPCIT_RS01700

2. UDP-3-O-[(3R)-3-hydroxymyristoyl]-N-acetylglucosamine amidohydrolase (rxn03146_c0), EC 3.5.1.108
   H2O + UDP-3-O-(beta-hydroxymyristoyl)-N-acetylglucosamine <-> Acetate + UDP-3-O-(beta-hydroxymyristoyl)-D-glucosamine  (cytosol)
   Genes: MEPCIT_RS01125

3. (3R)-3-hydroxymyristoyl-[acyl-carrier protein]:UDP-3-O-[(3R)-3-hydroxymyristoyl]-alpha-D-glucosamine N-acetyltransferase (rxn06723_c0), EC 2.3.1.191
   UDP-3-O-(beta-hydroxymyristoyl)-D-glucosamine + HMA -> UDP-2,3-bis(3-hydroxytetradecanoyl)glucosamine + ACP  (cytosol)
   Genes: MEPCIT_RS01690

4. UDP-2,3-bis(3-hydroxytetradecanoyl)glucosamine:2,3-bis-(3-hydroxytetradecanoyl)-alpha-D-glucosaminyl-1-phosphate 2,3-bis(3-hydroxytetradecanoyl)-glucosaminyltransferase (rxn03159_c0), EC 2.4.1.182
   UDP-2,3-bis(3-hydroxytetradecanoyl)glucosamine + Lipid X <-> UDP + Lipid A disaccharide  (cytosol)
   Genes: MEPCIT_RS01705

5. ATP:2,3,2',3'-tetrakis(3-hydroxytetradecanoyl)-D-glucosaminyl-beta-D-1,6-glucosaminyl-alpha-phosphate 4-O'-phosphotransferase (rxn03181_c0), EC 2.7.1.130
   ATP + Lipid A disaccharide <-> ADP + H+ + Lipid IV(A)  (cytosol)
   Genes: MEPCIT_RS01935

6. CMP-3-deoxy-D-manno-oct-2-ulosonate:lipid IVA 3-deoxy-D-manno-oct-2-ulosonate transferase (rxn03182_c0), EC 2.4.99.12
   CMP-KDO + Lipid IV(A) -> CMP + H+ + KDO-lipid IV(A)  (cytosol)

7. CMP-3-deoxy-D-manno-oct-2-ulosonate:(KDO)-lipid IVA 3-deoxy-D-manno-oct-2-ulosonate transferase (rxn03439_c0), EC 2.4.99.13
   CMP-KDO + KDO-lipid IV(A) -> CMP + H+ + kdo2-lipid iva  (cytosol)

8. Endotoxin Synthesis (lauroyl transferase) (rxn06865_c0), EC 2.3.1.-, 2.3.1.241
   kdo2-lipid iva + Dodecanoyl-ACP -> Lauroyl-KDO2-lipid IV(A) + ACP  (cytosol)

9. Endotoxin Synthesis (myristoyl transferase) (rxn06848_c0), EC 2.3.1.-
   Lauroyl-KDO2-lipid IV(A) + Myristoyl-ACP -> kdo2-lipid a + ACP  (cytosol)

10. UDP-2,3-bis[(3R)-3-hydroxymyristoyl]-alpha-D-glucosamine 2,3-bis[(3R)-3-hydroxymyristoyl]-beta-D-glucosaminyl 1-phosphate phosphohydrolase (rxn03130_c0), EC 3.6.1.54
   H2O + UDP-2,3-bis(3-hydroxytetradecanoyl)glucosamine -> 2 H+ + UMP + Lipid X  (cytosol)
   Genes: MEPCIT_RS00540

11. phosphoenolpyruvate:D-arabinose-5-phosphate C-(1-carboxyvinyl)transferase (phosphate-hydrolysing, 2-carboxy-2-oxoethyl-forming) (rxn02331_c0), EC 2.5.1.55, 4.1.2.16
   H2O + Phosphoenolpyruvate + D-Arabinose5-phosphate -> Phosphate + 3-Deoxy-D-manno-octulosonate8-phosphate  (cytosol)

12. 3-Deoxy-D-manno-octulosonate-8-phosphate 8-phosphohydrolase (rxn02404_c0), EC 3.1.3.45
   H2O + 3-Deoxy-D-manno-octulosonate8-phosphate -> Phosphate + KDO  (cytosol)
   Genes: MEPCIT_RS00985

13. CTP:3-deoxy-D-manno-octulosonate cytidylyltransferase (rxn02405_c0), EC 2.7.7.38
   CTP + KDO -> PPi + H+ + CMP-KDO  (cytosol)

14. D-glycero-beta-D-manno-heptose-7-phosphate aldose-ketose-isomerase (rxn03917_c0), EC 5.3.1.28
   Sedoheptulose7-phosphate -> D-Glycero-D-manno-heptose7-phosphate  (cytosol)

15. ATP:D-glycero-beta-D-manno-heptose 7-phosphate 1-phosphotransferase (rxn03918_c0), EC 2.7.1.167
   ATP + D-Glycero-D-manno-heptose7-phosphate -> ADP + H+ + D-Glycero-D-manno-heptose1-7-bisphosphate  (cytosol)

16. D-glycero-beta-D-manno-heptose 1,7-bisphosphate 7-phosphohydrolase (rxn03919_c0), EC 3.1.3.82
   H2O + D-Glycero-D-manno-heptose1-7-bisphosphate -> Phosphate + D-Glycero-D-manno-heptose1-phosphate  (cytosol)

17. ATP:D-glycero-beta-D-manno-heptose 1-phosphate adenylyltransferase (rxn03916_c0), EC 2.7.7.70
   ATP + D-Glycero-D-manno-heptose1-phosphate -> PPi + ADP-D-glycero-D-manno-heptose  (cytosol)

18. ADP-D-glycero-D-manno-heptose 6-epimerase (rxn03511_c0), EC 5.1.3.20
   ADP-D-glycero-D-manno-heptose -> ADP-L-glycero-D-manno-heptose  (cytosol)